Organism: Homo sapiens

Components:
- TMED6 (Transmembrane emp24 domain-containing protein 6, UniProt Q8WW62)
- LRP12 (Low-density lipoprotein receptor-related protein 12, UniProt Q9Y561)

hu.MAP: huMAP3_04892.1
Evidence: machine learning method evidence used in automatic assertion (ECO:0008004)

Complex: Predicted complex LRP12-TMED6
Complex Portal accession: CPX-15479